Cell cycle organisation > DNA replication > preinitiation > MCM replicative DNA helicase complex > component MCM3
Lotus japonicus, MapMan bin assignment (PLAZA 5.0)

Identifier: 13.2.1.2.2
Parent bin: Cell cycle organisation > DNA replication > preinitiation > MCM replicative DNA helicase complex

Genes assigned to this bin (2):
- Lj4g0014780
- Lj4g0025504
